L-proline biosynthesis in Marinobacter vinifirmus

Class: Amino-acid biosynthesis. Proteins placed by automatic annotation (unreviewed entries).

Sub-pathway: L-glutamate 5-semialdehyde from L-glutamate
Step 1 of 2: glutamate 5-kinase (EC 2.7.2.11). Genes: proB (B9Q17_07990, A0A7Z1DUM2)
  L-glutamate + ATP = L-glutamyl 5-phosphate + ADP [RHEA:14877]
Step 2 of 2: glutamate-5-semialdehyde dehydrogenase (EC 1.2.1.41). Genes: proA (B9Q17_15840, A0A7Z1DUY7)
  L-glutamate 5-semialdehyde + phosphate + NADP(+) = L-glutamyl 5-phosphate + NADPH + H(+) [RHEA:19541]

Sub-pathway: L-proline from L-glutamate 5-semialdehyde
Step 1 of 1: pyrroline-5-carboxylate reductase (EC 1.5.1.2). Genes: proC (B9Q17_12450, A0A7Z1DTT3)
  L-proline + NADP(+) = (S)-1-pyrroline-5-carboxylate + NADPH + 2 H(+) [RHEA:14109]
  L-proline + NAD(+) = (S)-1-pyrroline-5-carboxylate + NADH + 2 H(+) [RHEA:14105]
